# Cytoskeleton organisation > actin and tubulin folding > post-CCT Tubulin folding pathway > TFC tubulin folding cofactors > cofactor (TFC-B)

Organism: Magnolia biondii
Source: MapMan bin assignment (PLAZA 5.0)

Genes assigned to this bin (1):
- MBI09_g07121_MAGBIO

Identifier: 20.3.3.1.2
Parent bin: Cytoskeleton organisation > actin and tubulin folding > post-CCT Tubulin folding pathway > TFC tubulin folding cofactors
